L-tryptophan degradation via kynurenine pathway in Powellomyces hirtus

Class: Amino-acid degradation. Proteins placed by automatic annotation (unreviewed entries).

Sub-pathway: L-kynurenine from L-tryptophan
Step 2 of 2: arylformamidase (EC 3.5.1.9). Genes: PhCBS80983_g00759 (A0A507EF48)
  N-formyl-L-kynurenine + H2O = L-kynurenine + formate + H(+) [RHEA:13009]
